Pathway: Arabinogalactan biosynthesis - Mycobacterium - Delftia sp. Cs1-4
KEGG pathway del00572
Organism: Delftia sp. Cs1-4 (Prokaryotes > Bacteria > Betaproteobacteria > Delftia)
Projected from a reference pathway through KEGG orthologs, so not all of it need apply to this organism.
Class: Metabolism > Glycan biosynthesis and metabolism

Genes
DelCs14_3431: hypothetical protein [K13687; EC 2.4.2.-]
